Pathway: RNA polymerase II transcription initiation pathway
Species: Ictidomys tridecemlineatus
Database: Rat Genome Database Pathway Ontology annotations
Description: RNA polymerase II and a set of general and specific transcription factors assemble as a large pre-initiation complex which undergoes a series of transformations before transcription proceeds. Promoter recognition and subsequent initiation of transcription are dependent upon the presence of these transcription factors. Activators and repressors impact upon transcription at these early stages.
Identifier: PW:0001274
Parent terms: part of RNA polymerase II transcription pathway
Evidence codes: ISO sequence orthology

Genes annotated directly (57):
- Taf10 (TATA-box binding protein associated factor 10): ISO PMID:22426530
- Taf13 (TATA-box binding protein associated factor 13): ISO PMID:23146842
- Taf12 (TATA-box binding protein associated factor 12): ISO PMID:22426530
- Ercc2 (ERCC excision repair 2, TFIIH core complex helicase subunit): ISO PMID:21592869
- Taf3 (TATA-box binding protein associated factor 3): ISO PMID:23146842
- Cdk7 (cyclin dependent kinase 7): ISO PMID:21592869
- Hcfc2 (host cell factor C2): ISO PMID:22426530
- Trrap (transformation/transcription domain associated protein): ISO PMID:22426530
- Atxn7 (ataxin 7): ISO PMID:22426530
- Gtf2h1 (general transcription factor IIH subunit 1): ISO PMID:21592869
- Tada2b (transcriptional adaptor 2B): ISO PMID:22426530
- Gtf2e1 (general transcription factor IIE subunit 1): ISO PMID:24120742
- Gtf2f1 (general transcription factor IIF subunit 1): ISO PMID:24120742
- Atxn7l3 (ataxin 7 like 3): ISO PMID:22426530
- Ercc5 (ERCC excision repair 5, endonuclease): ISO PMID:21592869
- Gtf2h3 (general transcription factor IIH subunit 3): ISO PMID:21592869
- Tbp (TATA-box binding protein): ISO PMID:23146842
- Ercc3 (ERCC excision repair 3, TFIIH core complex helicase subunit): ISO PMID:21592869
- Eny2 (ENY2 transcription and export complex 2 subunit): ISO PMID:22426530
- Taf8 (TATA-box binding protein associated factor 8): ISO PMID:23146842
- Taf5l (TATA-box binding protein associated factor 5 like): ISO PMID:22426530
- Supt3h (SPT3 homolog, SAGA and STAGA complex component): ISO PMID:22426530
- Kat2b (lysine acetyltransferase 2B): ISO PMID:22426530
- Gtf2b (general transcription factor IIB): ISO PMID:24120742
- Zzz3 (zinc finger ZZ-type containing 3): ISO PMID:22426530
- Dr1 (down-regulator of transcription 1): ISO PMID:22426530
- Kat14 (lysine acetyltransferase 14): ISO PMID:22426530
- Tada2a (transcriptional adaptor 2A): ISO PMID:22426530
- Gtf2h4 (general transcription factor IIH subunit 4): ISO PMID:21592869
- Supt7l (SPT7 like, STAGA complex subunit gamma): ISO PMID:22426530
- Pole3 (DNA polymerase epsilon 3, accessory subunit): ISO PMID:22426530
- Taf6l (TATA-box binding protein associated factor 6 like): ISO PMID:22426530
- Gtf2a1 (general transcription factor IIA subunit 1): ISO PMID:24120742
- Taf1 (TATA-box binding protein associated factor 1): ISO PMID:23146842
- Usp22 (ubiquitin specific peptidase 22): ISO PMID:22426530
- Gtf2h5 (general transcription factor IIH subunit 5): ISO PMID:21592869
- Taf7 (TATA-box binding protein associated factor 7): ISO PMID:23146842
- Mnat1 (MNAT1 component of CDK activating kinase): ISO PMID:21592869
- Supt20h (SPT20 homolog, SAGA complex component): ISO PMID:22426530
- Taf5 (TATA-box binding protein associated factor 5): ISO PMID:23146842
- Ccnh (cyclin H): ISO PMID:21592869
- Tada3 (transcriptional adaptor 3): ISO PMID:22426530
- Gtf2f2 (general transcription factor IIF subunit 2): ISO PMID:24120742
- Mbip (MAP3K12 binding inhibitory protein 1): ISO PMID:22426530
- Taf11 (TATA-box binding protein associated factor 11): ISO PMID:23146842
- Taf15 (TATA-box binding protein associated factor 15): ISO PMID:23146842
- Tada1 (transcriptional adaptor 1): ISO PMID:22426530
- Taf4 (TATA-box binding protein associated factor 4): ISO PMID:23146842
- Gtf2e2 (general transcription factor IIE subunit 2): ISO PMID:24120742
- Taf2 (TATA-box binding protein associated factor 2): ISO PMID:23146842
- Sgf29 (SAGA complex associated factor 29): ISO PMID:22426530
- Kat2a (lysine acetyltransferase 2A): ISO PMID:22426530
- Taf6 (TATA-box binding protein associated factor 6): ISO PMID:23146842
- Gtf2a2 (general transcription factor IIA subunit 2): ISO PMID:24120742
- Taf9 (TATA-box binding protein associated factor 9): ISO PMID:22426530
- Wdr5 (WD repeat domain 5): ISO PMID:22426530
- Yeats2 (YEATS domain containing 2): ISO PMID:22426530
